# RNA processing > RNA modification

Organism: Brassica oleracea
Source: MapMan bin assignment (PLAZA 5.0)

RNA processing > RNA modification > adenosine deamination (7):
- BolC8t47358H
- BolC6t35394H
- BolC6t38691H
- BolC5t28819H
- BolC6t39597H
- BolC7t42388H
- BolC9t57639H

RNA processing > RNA modification > histidine-tRNA maturation (2):
BolC3t14438H, BolC4t23384H

RNA processing > RNA modification > tRNA-derived fragment biogenesis (7):
- BolC7t42482H
- BolC2t11195H
- BolC8t52143H
- BolC4t25887H
- BolC8t49283H
- BolC7t43871H
- BolC8t52142H

RNA processing > RNA modification > N6-threonylcarbamoylation (11):
- BolC1t00422H
- BolC1t00423H
- BolC1t01638H
- BolC1t03065H
- BolC3t14207H
- BolC4t22243H
- BolC7t44719H
- BolC7t46489H
- BolC8t48733H
- BolC9t57151H
- BolC9t58203H

RNA processing > RNA modification > pseudouridylation (19):
- BolC2t08194H
- BolC3t14305H
- BolC3t14372H
- BolC3t16404H
- BolC3t16526H
- BolC4t24074H
- BolC5t29540H
- BolC5t30599H
- BolC5t30602H
- BolC5t33284H
- BolC6t36321H
- BolC6t40035H
- BolC6t40045H
- BolC6t40298H
- BolC7t42845H
- BolC7t45202H
- BolC8t48034H
- BolC8t52461H
- BolC9t59109H

RNA processing > RNA modification > dihydrouridylation (6):
- BolC1t00022H
- BolC6t39590H
- BolC7t42968H
- BolC7t44403H
- BolC8t50081H
- BolC9t54006H

RNA processing > RNA modification > thiolation (13):
BolC6t38160H, BolC3t15370H, BolC2t07741H, BolC1t00214H, BolC5t30186H, BolC7t46624H, BolC4t22158H, BolC6t40330H, BolC9t58925H, BolC6t40052H, BolC1t01654H, BolC7t42971H, BolC9t57438H

RNA processing > RNA modification > methylthiolation (1):
BolC6t39676H

RNA processing > RNA modification > tRNA methylation (43):
BolC1t00008H, BolC1t00011H, BolC1t00102H, BolC1t01093H, BolC1t02293H, BolC1t05913H, BolC2t11366H, BolC2t11379H, BolC2t11381H, BolC3t13361H, BolC3t15374H, BolC3t15610H, BolC3t16117H, BolC3t18293H, BolC3t18296H, BolC3t18299H, BolC4t23021H, BolC4t23787H, BolC4t26736H, BolC4t27131H, BolC4t28677H, BolC5t28951H, BolC5t30836H, BolC5t32949H, BolC6t36175H,
BolC6t40236H, BolC7t42673H, BolC7t43675H, BolC7t44069H, BolC7t44300H, BolC7t44822H, BolC8t46840H, BolC8t47816H, BolC8t50763H, BolC8t51644H, BolC8t52808H, BolC9t53072H, BolC9t53628H, BolC9t55805H, BolC9t55855H, BolC9t58968H, BolC9t59091H, BolC9t60191H

RNA processing > RNA modification > mRNA methylation (34):
- BolC1t00603H
- BolC1t02978H
- BolC1t05103H
- BolC1t05149H
- BolC1t05796H
- BolC2t07464H
- BolC2t08237H
- BolC2t09649H
- BolC2t09797H
- BolC3t13895H
- BolC3t16451H
- BolC3t16882H
- BolC3t16905H
- BolC3t19715H
- BolC4t25193H
- BolC5t29542H
- BolC5t30195H
- BolC5t34113H
- BolC5t34158H
- BolC5t34963H
- BolC6t35380H
- BolC6t35513H
- BolC6t37388H
- BolC6t38158H
- BolC6t38984H
- BolC6t40335H
- BolC7t40907H
- BolC8t50544H
- BolC9t53167H
- BolC9t56140H
- BolC9t56443H
- BolC9t56504H
- BolC9t60186H
- BolSC55t61231H

RNA processing > RNA modification > acetylation (3):
BolC9t59282H BolC8t49008H BolC3t13156H

Identifier: 16.5
Parent bin: RNA processing
Child terms with annotated genes: RNA processing > RNA modification > adenosine deamination (7); RNA processing > RNA modification > histidine-tRNA maturation (2); RNA processing > RNA modification > tRNA-derived fragment biogenesis (7); RNA processing > RNA modification > N6-threonylcarbamoylation (11); RNA processing > RNA modification > pseudouridylation (19); RNA processing > RNA modification > dihydrouridylation (6); RNA processing > RNA modification > thiolation (13); RNA processing > RNA modification > methylthiolation (1); RNA processing > RNA modification > tRNA methylation (43); RNA processing > RNA modification > mRNA methylation (34); RNA processing > RNA modification > acetylation (3)
